Organism: Cenchrus purpureus
Source: MapMan bin assignment (PLAZA 5.0)

Mitotic kinase (2):
GWHGAORA006984, GWHGAORA048789

Protein (4):
GWHGAORA019699, GWHGAORA028033, GWHGAORA050861, GWHGAORA056430

Protein (2):
GWHGAORA030726, GWHGAORA045588

Protein (3):
GWHGAORA022507, GWHGAORA022488, GWHGAORA062116

Protein (10):
GWHGAORA058691, GWHGAORA005614, GWHGAORA019922, GWHGAORA010716, GWHGAORA043043, GWHGAORA058695, GWHGAORA040214, GWHGAORA015712, GWHGAORA064992, GWHGAORA019880

Mitotic kinase (2):
GWHGAORA019332 GWHGAORA051293

Protein (4):
GWHGAORA017513, GWHGAORA017521, GWHGAORA053798, GWHGAORA053815

Protein (2):
GWHGAORA027023, GWHGAORA055373

MapMan bin: Cell cycle organisation > mitosis and meiosis > sister chromatid separation > spindle assembly checkpoint machinery
Identifier: 13.3.4.5
Parent bin: Cell cycle organisation > mitosis and meiosis > sister chromatid separation
Child terms with annotated genes: Cell cycle organisation > mitosis and meiosis > sister chromatid separation > spindle assembly checkpoint machinery > mitotic checkpoint kinase (BUB1) (2); Cell cycle organisation > mitosis and meiosis > sister chromatid separation > spindle assembly checkpoint machinery > checkpoint protein (BUB3) (4); Cell cycle organisation > mitosis and meiosis > sister chromatid separation > spindle assembly checkpoint machinery > checkpoint protein (MAD1) (2); Cell cycle organisation > mitosis and meiosis > sister chromatid separation > spindle assembly checkpoint machinery > checkpoint protein (MAD2) (3); Cell cycle organisation > mitosis and meiosis > sister chromatid separation > spindle assembly checkpoint machinery > checkpoint protein (MAD3/BUBR1) (10); Cell cycle organisation > mitosis and meiosis > sister chromatid separation > spindle assembly checkpoint machinery > mitotic checkpoint kinase (MPS1) (2); Cell cycle organisation > mitosis and meiosis > sister chromatid separation > spindle assembly checkpoint machinery > checkpoint protein (TANMEI) (4); Cell cycle organisation > mitosis and meiosis > sister chromatid separation > spindle assembly checkpoint machinery > checkpoint protein (RAD17) (2)
